Organism: Arabidopsis lyrata. PlantSEED functional roles with their genes and reactions; genes were assigned by protein similarity to curated Arabidopsis enzymes.

UTP--glucose-1-phosphate uridylyltransferase (EC 2.7.7.9)
  genes: 909725, 477571
  UTP + H+ + Glucose-1-phosphate <=> PPi + UDP-glucose
Enolase (EC 4.2.1.11)
  genes: 869211, 906676, 902771, 895270
  2-Phospho-D-glycerate <=> H2O + Phosphoenolpyruvate
Pyruvate kinase (EC 2.7.1.40)
  genes: 473436, 495356, 902775, 906680, 479804, 329043, 866992, 867009, 495726, 917782, 487699, 340564, 919664
  ATP + Pyruvate <=> ADP + Phosphoenolpyruvate + H+
L-lactate dehydrogenase (EC 1.1.1.27)
  genes: 493149
  NAD + L-Lactate <=> NADH + Pyruvate + H+
Pyruvate decarboxylase (EC 4.1.1.1)
  genes: 491381, 495579, 486945, 349471
  Pyruvate + H+ => CO2 + Acetaldehyde
Alcohol dehydrogenase (EC 1.1.1.1)
  genes: 895120, 900046, 912392, 912973, 320022, 490819, 490817, 479461, 912527, 895598
  NAD + Ethanol <=> NADH + H+ + Acetaldehyde
2,3-bisphosphoglycerate-dependent phosphoglycerate mutase (EC 5.4.2.11)
  genes: 316714, 472450
  2-Phospho-D-glycerate <=> 3-Phosphoglycerate
2,3-bisphosphoglycerate-independent phosphoglycerate mutase (EC 5.4.2.12)
  genes: 865488, 489806, 471079, 478159
  2-Phospho-D-glycerate <=> 3-Phosphoglycerate
Phosphoglycerate kinase (EC 2.7.2.3)
  genes: 474689, 478641, 477124
  ATP + 3-Phosphoglycerate <=> ADP + 1,3-Bisphospho-D-glycerate
NAD-dependent glyceraldehyde-3-phosphate dehydrogenase (EC 1.2.1.12)
  genes: 477121, 471499, 471827, 477673, 471443, 484431, 473747
  NAD + Phosphate + Glyceraldehyde3-phosphate <=> NADH + H+ + 1,3-Bisphospho-D-glycerate
Hexokinase (EC 2.7.1.1)
  genes: 479523, 474175, 913598, 899892
  ATP + beta-D-Glucose <=> ADP + H+ + beta-D-Glucose 6-phosphate
  ATP + MANNOSE <=> ADP + H+ + D-mannose-6-phosphate
  ATP + alpha-D-Galactose <=> ADP + H+ + D-Galactose 1-phosphate
  ATP + alpha-D-Glucose <=> ADP + H+ + alpha-D-Glucose 6-phosphate
  ATP + beta-D-Fructose <=> ADP + H+ + beta-D-Fructose 6-phosphate
Glucose-6-phosphate isomerase (EC 5.3.1.9)
  genes: 492381, 494761
  beta-D-Glucose 6-phosphate <=> D-fructose-6-phosphate
  alpha-D-Glucose 6-phosphate <=> beta-D-Fructose 6-phosphate
Fructose-bisphosphate aldolase class I (EC 4.1.2.13)
  genes: 490667, 484021, 900547, 492157, 482625, 906673, 492160, 860770
  beta-D-Fructose 1,6-bisphosphate <=> Glycerone-phosphate + Glyceraldehyde3-phosphate
  Sedoheptulose 1,7-bisphosphate <=> Glycerone-phosphate + D-Erythrose4-phosphate
Triosephosphate isomerase (EC 5.3.1.1)
  genes: 900526, 906963
  Glyceraldehyde3-phosphate <=> Glycerone-phosphate
Phosphoglucomutase (EC 5.4.2.2)
  genes: 894891, 472576, 495247
  Glucose-1-phosphate <=> alpha-D-Glucose 6-phosphate
Sugar-terminal-phosphatase (EC 3.1.3.9/ EC 3.1.3.58)
  genes: 903112, 888763, 902141, 901259
  H2O + alpha-D-Glucose 6-phosphate => Phosphate + alpha-D-Glucose
Sucrose-phosphate synthase (EC 2.4.1.14)
  genes: 470477, 487943, 488935, 489859
  UDP-glucose + beta-D-Fructose 6-phosphate <=> UDP + H+ + 6-Phosphosucrose
Sucrose-phosphate phosphatase (EC 3.1.3.24)
  genes: 882764, 902697, 906833, 485599
  H2O + 6-Phosphosucrose => Phosphate + Sucrose
Sucrose alpha-glucosidase, alkaline/neutral invertase (EC 3.2.1.26)
  genes: 896781, 896678, 474815, 489110, 489803, 891210, 491170, 316170
  H2O + Sucrose => alpha-D-Glucose + beta-D-Fructose
Fructokinase (EC 2.7.1.4)
  genes: 918217, 885629, 475745, 486413, 482071, 470615, 311681, 863641
  ATP + beta-D-Fructose <=> ADP + H+ + beta-D-Fructose 6-phosphate
6-phosphofructokinase (EC 2.7.1.11)
  genes: 481109, 913590, 491421, 496324, 495754, 492186
  ATP + beta-D-Fructose 6-phosphate <=> ADP + H+ + beta-D-Fructose 1,6-bisphosphate
Fructose-1,6-bisphosphatase, type I (EC 3.1.3.11)
  genes: 891347, 485801, 496646
  H2O + beta-D-Fructose 1,6-bisphosphate <=> Phosphate + beta-D-Fructose 6-phosphate
Sucrose synthase (EC 2.4.1.13)
  genes: 910122, 484788, 316284, 494980, 493691, 490342
  UDP-glucose + beta-D-Fructose <=> UDP + H+ + Sucrose

PlantSEED subsystem: Sucrose metabolism.
Class: Carbohydrates
MetaCyc pathways covered: sucrose degradation II (sucrose synthase); pyruvate fermentation to lactate; glycolysis II (from fructose 6-phosphate); pyruvate fermentation to ethanol II; sucrose degradation III (sucrose invertase); sucrose biosynthesis I (from photosynthesis)